DUMP biosynthesis in Serinicoccus hydrothermalis

Class: Pyrimidine metabolism. Proteins placed by automatic annotation (unreviewed entries).

Sub-pathway: dUMP from dCTP
Step 1 of 1: dCTP deaminase (dUMP-forming) (EC 3.5.4.30). Genes: dcd (SGUI_2486, A0A1B1NEM3)
  dCTP + 2 H2O = dUMP + NH4(+) + diphosphate [RHEA:19205]

Sub-pathway: dUMP from dCTP (dUTP route)
Step 2 of 2: dUTP diphosphatase (EC 3.6.1.23). Genes: dut (SGUI_0589, A0A1B1N9C7)
  dUTP + H2O = dUMP + diphosphate + H(+) [RHEA:10248]
